Organism: Actinomycetospora cinnamomea. Proteins placed by automatic annotation (unreviewed entries).

Member. Genes: C8D89_12538 (A0A2U1EBE8)
  a CDP-1,2-diacyl-sn-glycerol + 1D-myo-inositol 3-phosphate = a 1,2-diacyl-sn-glycero-3-phospho-(1D-myo-inositol-3-phosphate) + CMP + H(+) [RHEA:60504]
  1,2-di-(9Z-octadecenoyl)-sn-glycero-3-cytidine-5'-diphosphate + 1D-myo-inositol 3-phosphate = 1,2-di-(9Z-octadecenoyl)-sn-glycero-3-phospho-(1D-myo-inositol-3-phosphate) + CMP + H(+) [RHEA:61216]

Pathway: phosphatidylinositol phosphate biosynthesis (phospholipid metabolism) in Actinomycetospora cinnamomea.
